Path2Models BMID000000141780: Sphingolipid metabolism
Organism: Botryotinia fuckeliana (strain B05.10)
21 reactions and 19 genes.
The model assigns no subsystems; reactions are grouped by the KEGG pathway of their KEGG reaction, so a group may be only a fragment of its pathway. Arrows are two-way because the pipeline did not curate directions.

1. acyl-CoA: phytosphingosine N-acyltransferase, EC 2.3.1.24
   CoA + N-acyl-4-hydroxysphinganine ⇌ acyl-CoA + 4-hydroxysphinganine  (intracellular)
   Genes: BCIN_08g03630 [BC1G_07500] or BCIN_08g02750 [BC1G_09604]

2. acyl-CoA:sphingosine N-acyltransferase, EC 2.3.1.24
   H(+) + CoA + N-acyl-sphinganine ⇌ sphinganine + acyl-CoA  (intracellular)
   Genes: BCIN_08g03630 [BC1G_07500] or BCIN_08g02750 [BC1G_09604]

3. N-acylsphingosine amidohydrolase, EC 3.5.1.23
   H2O + N-acyl-sphinganine ⇌ sphinganine + fatty acid anion  (intracellular)
   Genes: BCIN_02g08990 [BC1G_06901] or BCIN_11g00550 [BC1G_09628] or BCIN_09g05110 [BC1G_09872]

4. Phytoceramide amidohydrolase, EC 3.5.1.23
   H2O + N-acyl-4-hydroxysphinganine ⇌ fatty acid anion + 4-hydroxysphinganine  (intracellular)
   Genes: BCIN_08g03630 [BC1G_07500] or BCIN_08g02750 [BC1G_09604]

5. Sphinganine, NADPH: oxygen oxidoreductase (4-hydroxylating), EC 1.14.-.-, 1.14.13.169
   H2O + NADP(+) + 4-hydroxysphinganine ⇌ H(+) + sphinganine + dioxygen + NADPH  (intracellular)
   Genes: BCIN_10g04230 [BC1G_03723]

6. R06519, EC 1.14.-.-
   AH2 + dioxygen + N-acyl-sphinganine ⇌ N-acylsphingosine + 2 H2O + an oxidized electron acceptor  (intracellular)
   Genes: BCIN_04g04440 [BC1G_04178]

7. Sphingomyelin cholinephosphohydrolase, EC 3.1.4.12, 3.1.4.3
   H2O + N-acyl-sphingosylphosphocholine ⇌ H(+) + N-acylsphingosine + choline phosphate  (intracellular)
   Genes: BCIN_07g04350 [BC1G_07278]

8. UDP-glucose:N-acylsphingosine D-glucosyltransferase, EC 2.4.1.80
   H(+) + UDP + beta-D-glucosyl-(1<->1)-ceramide ⇌ N-acylsphingosine + UDP-D-glucose(2-)  (intracellular)
   Genes: BCIN_02g00640 [BC1G_05569]

9. CDP-choline:N-acylsphingosine cholinephosphotransferase, EC 2.7.8.3
   H(+) + CMP + N-acyl-sphingosylphosphocholine ⇌ N-acylsphingosine + CDP-choline(1-)  (intracellular)
   Genes: BCIN_07g04350 [BC1G_07278]

10. ceramide:phosphatidylcholine cholinephosphotransferase, EC 2.7.8.27, 2.7.8.3
   N-acylsphingosine + a 1,2-diacyl-sn-glycero-3-phosphocholine ⇌ N-acyl-sphingosylphosphocholine + 1,2-diacyl-sn-glycerol  (intracellular)
   Genes: BCIN_07g04350 [BC1G_07278]

11. D-Glucosyl-N-acylsphingosine glucohydrolase, EC 3.2.1.45, 3.2.1.62
   H2O + beta-D-glucosyl-(1<->1)-ceramide ⇌ N-acylsphingosine + D-glucopyranose  (intracellular)
   Genes: BCIN_02g00640 [BC1G_05569]

12. Dihydroceramide, NADPH: oxygen oxidoreductase (4-hydroxylating)
   H2O + NADP(+) + N-acyl-4-hydroxysphinganine ⇌ H(+) + dioxygen + NADPH + N-acyl-sphinganine  (intracellular)
   Genes: BCIN_10g04230 [BC1G_03723]

13. ATP:sphinganine 1-phosphotransferase, EC 2.7.1.91
   H(+) + (2S,3R)-2-azaniumyl-3-hydroxyoctadecyl phosphate + ADP ⇌ ATP + sphinganine  (intracellular)
   Genes: BCIN_07g02640 [BC1G_02741] or BCIN_11g02340 [BC1G_11186]

14. Palmitoyl-CoA:L-serine C-palmitoyltransferase (decarboxylating), EC 2.3.1.50
   H(+) + L-serine + palmitoyl-CoA ⇌ CoA + CO(2) + 3-dehydro-D-sphinganine  (intracellular)
   Genes: Bclcb2 [BC1G_08839] or BCIN_02g06920 [BC1G_14037]

15. Digalactosylceramide galactohydrolase, EC 3.2.1.22
   H2O + lactosyl-N-acylsphingosine ⇌ D-galactosyl-N-acylsphingosine + D-galactopyranose  (intracellular)
   Genes: BCIN_01g08110 [BC1G_00111] or BCIN_02g01640 [BC1G_02591] or BCIN_03g02710 [BC1G_06546]

16. Sulfatide sulfohydrolase, EC 3.1.6.1, 3.1.6.8
   2 H(+) + D-galactosyl-N-acylsphingosine + sulfate ⇌ galactosylceramide sulfate + H2O  (intracellular)
   Genes: BCIN_01g04220 [BC1G_12225]

17. R06099, EC 3.2.1.23
   H2O + lactosyl-N-acylsphingosine ⇌ beta-D-glucosyl-(1<->1)-ceramide + D-galactopyranose  (intracellular)
   Genes: BCIN_02g08960 [BC1G_06897]

18. UDP-galactose:beta-D-glucosyl-(1<->1)-ceramide beta-1,4-galactosyltransferase, EC 2.4.1.274, 2.4.1.275
   H(+) + UDP + lactosyl-N-acylsphingosine ⇌ beta-D-glucosyl-(1<->1)-ceramide + UDP-alpha-D-galactose  (intracellular)
   Genes: BCIN_02g08960 [BC1G_06897]

19. Sphinganine-1-phosphate pamlmitaldehyde-lyase, EC 4.1.2.27
   (2S,3R)-2-azaniumyl-3-hydroxyoctadecyl phosphate ⇌ phosphoethanolamine + hexadecanal  (intracellular)
   Genes: Bcdpl1 [BC1G_15802]

20. sphingosine-1-phosphate palmitaldehyde-lyase (phosphoethanolamine-forming), EC 4.1.2.-, 4.1.2.27
   trans-hexadec-2-enal + phosphoethanolamine ⇌ sphingosine 1-phosphate  (intracellular)
   Genes: Bcdpl1 [BC1G_15802]

21. ATP:sphingosine 1-phosphotransferase, EC 2.7.1.91
   H(+) + sphingosine 1-phosphate + ADP ⇌ sphingosine(1+) + ATP  (intracellular)
   Genes: BCIN_07g02640 [BC1G_02741] or BCIN_11g02340 [BC1G_11186]